2850322.3 (emmamglass/ProbioticsAndWomensHealth): Fructose and mannose metabolism
Organism: Diplocloster modestus
28 reactions and 85 genes.
The model file names no subsystems; reactions are grouped by the subsystem or pathway that their identifiers have in BiGG, VMH, KEGG or MetaCyc, so a group may be only a fragment of its pathway.
Identifiers like rbar:AWN76_005500 are KEGG genes, often of other species, which seem to stand in for this genome's matching genes.

1. D-Glucitol:NAD+ 2-oxidoreductase, EC 1.1.1.124, 1.1.1.138, 1.1.1.14
   NAD + Sorbitol <=> NADH + H+ + D-Fructose  (cytosol)
   Genes: rbar:AWN76_005500 or fpla:A4U99_17895 or ert:EUR_10430 or elm:ELI_4238 or bpip:BPP43_00550 or cow:Calow_1757 or hals:D7D81_07000 or cbt:CLH_2693 or cmiu:B1H56_01535 or cbol:CGC65_02425 or awo:Awo_c01070 or acel:acsn021_21710 or palb:EJC50_17675 or bprl:CL2_27810 or mpg:Theba_2594 or cbol:CGC65_00475 or elim:B2M23_03385 or tsa:AciPR4_1062

2. Protein-N(pai)-phosphohistidine:sugar N(pai)-phosphotransferase, EC 2.7.1.69
   D-Fructose + Protein N-pros-phosphohistidine <=> D-fructose-1-phosphate + Protein histidine  (cytosol)
   Genes: vbs:EGM51_02245 or hhl:Halha_0475 or cdx:CDES_13560 or cale:FDN13_05155 or too:C7K38_02325 or rul:UC8_46110

3. D-Fructose 1-phosphate D-glyceraldehyde-3-phosphate-lyase, EC 4.1.2.13
   D-fructose-1-phosphate <=> D-Glyceraldehyde + Glycerone-phosphate  (cytosol)
   Genes: anr:Ana3638_07130 or pgm:PGRAT_23520 or emt:CPZ25_010070 or cmiu:B1H56_08575 or bprl:CL2_01640 or vhr:AL538_00170 or abao:BEQ56_00885

4. L-Fuculose-1-Phosphate Lactaldehyde-Lyase, EC 4.1.2.17
   L-Fuculose1-phosphate <=> Glycerone-phosphate + L-Lactaldehyde  (cytosol)
   Genes: cmiu:B1H56_03110 or rpne:NCTC8284_00979 or rob:CK5_18230

5. Fructose-1-Phosphate Kinase, EC 2.7.1.56
   ATP + D-fructose-1-phosphate <=> ADP + H+ + D-fructose-1,6-bisphosphate  (cytosol)
   Genes: cmiu:B1H56_03105 or csci:HDCHBGLK_02452

6. Protein-N(pai)-phosphohistidine:sugar N(pai)-phosphotransferase, EC 2.7.1.69
   beta-D-Mannose + Protein N-pros-phosphohistidine <=> D-mannose-6-phosphate + Protein histidine  (cytosol)
   Genes: lpq:AF91_15385 or lzh:D1B17_12095

7. D-mannose-6-phosphate aldose-ketose-isomerase, EC 5.3.1.8
   D-mannose-6-phosphate <=> 6-O-phosphonato-beta-D-fructofuranose  (cytosol)
   Genes: spoa:EQM13_13440 or pswu:SY83_08515 or sgp:SpiGrapes_1595

8. D-Mannitol-1-Phosphate:Nad+ 5-Oxidoreductase, EC 1.1.1.140
   D-mannitol-1-phosphate + NAD <=> NADH + H+ + 6-O-phosphonato-beta-D-fructofuranose  (cytosol)
   Genes: taz:TREAZ_0056

9. Diphosphate:Beta-D-Fructose-6-Phosphate 1-Phosphotransferase, EC 2.7.1.90
   PPi + 6-O-phosphonato-beta-D-fructofuranose <=> Phosphate + H+ + 1,6-di-O-phosphonato-beta-D-fructofuranose  (cytosol)
   Genes: rim:ROI_40970 or bprs:CK3_24450

10. ATP:D-fructose 6-phosphotransferase, EC 2.7.1.1, 2.7.1.4
   ATP + D-Fructose <=> ADP + H+ + 6-O-phosphonato-beta-D-fructofuranose  (cytosol)
   Genes: rum:CK1_23460 or cthm:CFE_0367 or obj:EIO64_01185

11. D-Mannose 6-phosphate 1,6-phosphomutase, EC 5.4.2.8
   D-Mannose1-phosphate <=> D-mannose-6-phosphate  (cytosol)
   Genes: lmf:LMOf2365_1901 or dmi:Desmer_4161

12. Protein-N(pai)-phosphohistidine:sugar N(pai)-phosphotransferase, EC 2.7.1.69
   D-Mannitol + Protein N-pros-phosphohistidine <=> 1-O-phosphonato-D-mannitol + Protein histidine  (cytosol)
   Genes: dat:HRM2_08670

13. beta-D-Fructan fructohydrolase, EC 3.2.1.80
   Levan + H2O <=> D-Fructose  (cytosol)
   Genes: bbd:Belba_3586 or saci:Sinac_4623

14. alpha-D-Glucose aldose-ketose-isomerase, EC 5.3.1.5
   ALPHA-D-GLUCOSE <=> D-Fructose  (cytosol)
   Genes: cbol:CGC65_19065 or cmiu:B1H56_11735

15. Mannose-1-Phosphate Guanylyltransferase, EC 2.7.7.13
   D-Mannose1-phosphate + GTP => GDP-mannose + PPi  (cytosol)
   Genes: tcx:Tcr_1678 or pod:PODO_01580 or ful:C4N20_04100 or caw:Q783_06900 or dmi:Desmer_4161

16. GDP-D-mannose 4,6-dehydratase, EC 4.2.1.47
   GDP-mannose => H2O + GDP-4-dehydro-D-rhamnose  (cytosol)
   Genes: cchv:BTM20_02985

17. GDP-L-fucose synthase, EC 1.1.1.271
   GDP-4-dehydro-D-rhamnose + NADPH + H+ <=> GDP-L-fucose + NADP  (cytosol)
   Genes: sgp:SpiGrapes_1658

18. GDP-6-deoxy-D-mannose:NADP+ 4-oxidoreductase, EC 1.1.1.187, 1.1.1.281
   GDP-D-rhamnose + NADP <=> NADPH + H+ + GDP-4-dehydro-D-rhamnose  (cytosol)
   Genes: btha:DR62_530

19. GDP-6-deoxy-D-mannose:NAD+ 4-oxidoreductase, EC 1.1.1.187, 1.1.1.281
   GDP-D-rhamnose + NAD <=> NADH + H+ + GDP-4-dehydro-D-rhamnose  (cytosol)
   Genes: btha:DR62_530

20. ATP:6-deoxy-L-galactose 1-phosphotransferase, EC 2.7.1.52
   L-Fucose + ATP <=> L-Fucose 1-phosphate + ADP + H+  (cytosol)
   Genes: rto:RTO_22660

21. L-fucose:NAD+ 1-oxidoreductase, EC 1.1.1.122
   NAD + L-Fucose <=> L-Fucono-1,5-lactone + NADH + H+  (cytosol)
   Genes: bpf:BpOF4_11055

22. L-Rhamnose ketol-isomerase, EC 5.3.1.14
   alpha-L-Rhamnose <=> L-Rhamnulose  (cytosol)
   Genes: msu:MS2328 or hals:D7D81_03845 or gmc:GY4MC1_3459 or plen:EIM92_17135 or ppsc:EHS13_31400 or pbk:Back11_49770

23. ATP:L-rhamnulose 1-phosphotransferase, EC 2.7.1.5
   ATP + L-Rhamnulose <=> L-Rhamnulose 1-phosphate + ADP + H+  (cytosol)
   Genes: cale:FDN13_09625 or txy:Thexy_2083 or psub:Pelsub_P0970

24. rxn02313, EC 1.1.1.-
   L-Sorbose 1P + NADPH + H+ <=> NADP + D-mannitol-1-phosphate  (cytosol)
   Genes: ate:Athe_0699

25. L-Fucose Aldose-Ketose-Isomerase, EC 5.3.1.25, 5.3.1.3
   L-Fucose <=> L-Fuculose  (cytosol)
   Genes: esr:ES1_21670

26. ATP:D-allose 6-phosphotransferase, EC 2.7.1.55
   D-Allose + ATP <=> D-Allose 6-phosphate + ADP + H+  (cytosol)
   Genes: cale:FDN13_10100

27. D-Allose-6-Phosphate Aldose-Ketose-Isomerase, EC 5.3.1.-
   D-Allose 6-phosphate <=> Allulose 6-phosphate  (cytosol)
   Genes: capr:EQM14_02855 or bprl:CL2_01600 or lacy:A4V08_22370 or tkr:C7K43_01570 or rum:CK1_36120 or pcay:FRD00_24375 or acac:EYQ97_15130 or taz:TREAZ_2070

28. L-Rhamnonate hydro-lyase, EC 4.2.1.90
   L-Rhamnonate => 2-Dehydro-3-deoxy-L-rhamnonate + H2O  (cytosol)
   Genes: sod:Sant_1383 or psab:PSAB_20225

Genes: rbar:AWN76_005500, fpla:A4U99_17895, ert:EUR_10430, elm:ELI_4238, bpip:BPP43_00550, cow:Calow_1757, hals:D7D81_07000, cbt:CLH_2693, cmiu:B1H56_01535, cbol:CGC65_02425, awo:Awo_c01070, acel:acsn021_21710, palb:EJC50_17675, bprl:CL2_27810, mpg:Theba_2594, cbol:CGC65_00475, elim:B2M23_03385, tsa:AciPR4_1062, spoa:EQM13_13440, pswu:SY83_08515, sgp:SpiGrapes_1595, tcx:Tcr_1678, pod:PODO_01580, ful:C4N20_04100, caw:Q783_06900, dmi:Desmer_4161, sgp:SpiGrapes_1658, capr:EQM14_02855, bprl:CL2_01600, lacy:A4V08_22370, tkr:C7K43_01570, rum:CK1_36120, pcay:FRD00_24375, acac:EYQ97_15130, taz:TREAZ_2070, rto:RTO_22660, anr:Ana3638_07130, pgm:PGRAT_23520, emt:CPZ25_010070, cmiu:B1H56_08575, bprl:CL2_01640, vhr:AL538_00170, abao:BEQ56_00885, lmf:LMOf2365_1901, bpf:BpOF4_11055, msu:MS2328, hals:D7D81_03845, gmc:GY4MC1_3459, plen:EIM92_17135, ppsc:EHS13_31400, pbk:Back11_49770, cchv:BTM20_02985, taz:TREAZ_0056, vbs:EGM51_02245, hhl:Halha_0475, cdx:CDES_13560, cale:FDN13_05155, too:C7K38_02325, rul:UC8_46110, ate:Athe_0699, cmiu:B1H56_03110, rpne:NCTC8284_00979, rob:CK5_18230, cale:FDN13_09625, txy:Thexy_2083, psub:Pelsub_P0970, bbd:Belba_3586, saci:Sinac_4623, rim:ROI_40970, bprs:CK3_24450, rum:CK1_23460, cthm:CFE_0367, obj:EIO64_01185, cbol:CGC65_19065, cmiu:B1H56_11735, cmiu:B1H56_03105, csci:HDCHBGLK_02452, esr:ES1_21670, cale:FDN13_10100, lpq:AF91_15385, lzh:D1B17_12095, dat:HRM2_08670, btha:DR62_530, sod:Sant_1383, psab:PSAB_20225